L-proline biosynthesis in Meyerozyma guilliermondii ATCC 6260

Class: Amino-acid biosynthesis. Proteins placed by automatic annotation (unreviewed entries).

Sub-pathway: L-glutamate 5-semialdehyde from L-glutamate
Step 2 of 2: glutamate-5-semialdehyde dehydrogenase (EC 1.2.1.41). Genes: PGUG_02249 (A5DG48)
  L-glutamate 5-semialdehyde + phosphate + NADP(+) = L-glutamyl 5-phosphate + NADPH + H(+) [RHEA:19541]

Sub-pathway: L-glutamate 5-semialdehyde from L-ornithine
Step 1 of 1: ornithine aminotransferase (EC 2.6.1.13). Genes: PGUG_01375 (A5DDM4)
  a 2-oxocarboxylate + L-ornithine = L-glutamate 5-semialdehyde + an L-alpha-amino acid [RHEA:13877]

Sub-pathway: L-proline from L-glutamate 5-semialdehyde
Step 1 of 1: pyrroline-5-carboxylate reductase (EC 1.5.1.2). Genes: PGUG_01382 (A5DDN1)
  L-proline + NADP(+) = (S)-1-pyrroline-5-carboxylate + NADPH + 2 H(+) [RHEA:14109]
